Organism: Zhihengliuella halotolerans. Proteins placed by automatic annotation (unreviewed entries).

Sub-pathway: D-ribose 5-phosphate from beta-D-ribopyranose
Step 1 of 2: D-ribose pyranase (EC 5.4.99.62). Genes: rbsD (EV380_2320, A0A4Q8AEQ6)
  beta-D-ribopyranose = beta-D-ribofuranose [RHEA:25432]
Step 2 of 2: ribokinase (EC 2.7.1.15). Genes: rbsK (EV380_2319, A0A4Q8AEK6)
  D-ribose + ATP = D-ribose 5-phosphate + ADP + H(+) [RHEA:13697]

Pathway: D-ribose degradation (carbohydrate metabolism) in Zhihengliuella halotolerans.
